Pathway: Phenazine biosynthesis - Kribbella sp. CA-293567
KEGG pathway kri00405
Organism: Kribbella sp. CA-293567 (Prokaryotes > Bacteria > Actinomycetota > Kribbella)
Projected from a reference pathway through KEGG orthologs, so not all of it need apply to this organism.
Only part of this genome's gene assignments is listed here.
Class: Metabolism > Biosynthesis of other secondary metabolites

Reactions:
- (1R,6S)-6-Amino-5-oxocyclohex-2-ene-1-carboxylate => (1R,5aS,6R)-4a-Hydroxy-1,4,4a,5,5a,6,9,10a-octahydrophenazine-1,6-dicarboxylate. 2 (1R,6S)-6-Amino-5-oxocyclohex-2-ene-1-carboxylate <=> (1R,5aS,6R)-4a-Hydroxy-1,4,4a,5,5a,6,9,10a-octahydrophenazine-1,6-dicarboxylate + H2O (R11568). Catalysed by phenazine biosynthesis protein: OX958_35200.
- (1R,5aS,6R)-4a-Hydroxy-1,4,4a,5,5a,6,9,10a-octahydrophenazine-1,6-dicarboxylate => (1R,6R)-1,4,5,5a,6,9-Hexahydrophenazine-1,6-dicarboxylate. (1R,5aS,6R)-4a-Hydroxy-1,4,4a,5,5a,6,9,10a-octahydrophenazine-1,6-dicarboxylate <=> (1R,6R)-1,4,5,5a,6,9-Hexahydrophenazine-1,6-dicarboxylate + H2O (R11569). Catalysed by phenazine biosynthesis protein: OX958_35200.
